Organism: Candidatus Woesearchaeota archaeon, genome GCA_020343615.1 (Other_Archaea); 2 of 8 orthologous groups of one pathway present.

- CdsA, CDP-diglyceride synthetase (COG0575; EC 2.7.7.41): JSW73_01830 (UCD04358.1, 171 aa)
  a 1,2-diacyl-sn-glycero-3-phosphate + CTP + H(+) = a CDP-1,2-diacyl-sn-glycerol + diphosphate
- PgsA, Phosphatidylglycerophosphate synthase (COG0558; EC 2.7.8.5): JSW73_01820 (UCD04356.1, 189 aa)
  a CDP-1,2-diacyl-sn-glycerol + sn-glycerol 3-phosphate = a 1,2-diacyl-sn-glycero-3-phospho-(1'-sn-glycero-3'-phosphate) + CMP + H(+)
Not found in this genome: PlsB (COG2937), PlsC (COG0204), Cls (COG1502), Psd (COG0688), PgpA (COG1267), PgpB (COG0671)

Pathway or system: Phospholipid biosynthesis.
